# Naphthalene degradation - Methylomonas paludis
KEGG pathway mpad00626
Organism: Methylomonas paludis (Prokaryotes > Bacteria > other Gammaproteobacteria > Methylomonas)
Genes are placed on KEGG's reference pathway by orthology. The organism may not use every step.
Class: Metabolism > Xenobiotics biodegradation and metabolism

Reactions:
* 1-Hydroxymethylnaphthalene => 1-Naphthaldehyde. 1-Hydroxymethylnaphthalene + NAD+ <=> 1-Naphthaldehyde + NADH + H+ (R06917, EC 1.1.1.1). Catalysed by alcohol dehydrogenase, propanol-preferring: KEF85_08200.
* (2-Naphthyl)methanol => 2-Naphthaldehyde. (2-Naphthyl)methanol + NAD+ <=> 2-Naphthaldehyde + NADH + H+ (R06927, EC 1.1.1.1). Catalysed by alcohol dehydrogenase, propanol-preferring: KEF85_08200.
